Corynebacterium-Pseudopelargi (paromita98/RECONSTRUCTION-OF-GENOME-SCALE-METABOLIC-MODEL): benzoyl-CoA biosynthesis
Organism: Corynebacterium pseudopelargi
21 reactions.

1. butanoyl-CoA:acetyl-CoA C-butanoyltransferase (rxn00874_c0), EC 2.3.1.16, 2.3.1.9
   Acetyl-CoA + Butyryl-CoA ⇌ CoA + 3-Oxohexanoyl-CoA  (cytosol)

2. (S)-Hydroxyhexanoyl-CoA:NAD+ oxidoreductase (rxn03249_c0), EC 1.1.1.35
   NAD + (S)-Hydroxyhexanoyl-CoA ⇌ H+ + NADH + 3-Oxohexanoyl-CoA  (cytosol)

3. (S)-3-Hydroxybutanoyl-CoA:NAD+ oxidoreductase (rxn01451_c0), EC 1.1.1.35
   NAD + (S)-3-Hydroxybutyryl-CoA ⇌ H+ + NADH + Acetoacetyl-CoA  (cytosol)

4. 3-Hydroxypropionyl-CoA hydro-lyase (rxn02181_c0), EC 4.2.1.116
   3-Hydroxypropanoyl-CoA ⇌ H2O + Acrylyl-CoA  (cytosol)

5. (S)-3-Hydroxyhexadecanoyl-CoA:NAD+ oxidoreductase (rxn03239_c0), EC 1.1.1.35
   NAD + (S)-3-Hydroxyhexadecanoyl-CoA ⇌ H+ + NADH + 3-Oxopalmitoyl-CoA  (cytosol)

6. (S)-3-Hydroxydodecanoyl-CoA:NAD+ oxidoreductase (rxn03242_c0), EC 1.1.1.35
   NAD + (S)-3-Hydroxydodecanoyl-CoA ⇌ H+ + NADH + 3-Oxododecanoyl-CoA  (cytosol)

7. (S)-Hydroxydecanoyl-CoA:NAD+ oxidoreductase (rxn03244_c0), EC 1.1.1.35
   NAD + (S)-Hydroxydecanoyl-CoA ⇌ H+ + NADH + 3-Oxodecanoyl-CoA  (cytosol)

8. (S)-Hydroxyoctanoyl-CoA:NAD+ oxidoreductase (rxn03246_c0), EC 1.1.1.35
   NAD + (S)-Hydroxyoctanoyl-CoA ⇌ H+ + NADH + 3-Oxooctanoyl-CoA  (cytosol)

9. 3alpha,7alpha,24-trihydroxy-5beta-cholestanoyl-CoA:NAD+ oxidoreductase (rxn03287_c0), EC 1.1.1.35
   NAD + 3alpha,7alpha,24-Trihydroxy-5beta-cholestanoyl-CoA ⇌ H+ + NADH + 3alpha,7alpha-Dihydroxy-5beta-24-oxocholestanoyl-CoA  (cytosol)

10. 3alpha,7alpha,12alpha,24-tetrahydroxy-5beta-cholestanoyl-CoA:NAD+ oxidoreductase (rxn03289_c0), EC 1.1.1.35
   NAD + 3alpha,7alpha,12alpha,24-Tetrahydroxy-5beta-cholestanoyl-CoA ⇌ H+ + NADH + 3alpha,7alpha,12alpha-Trihydroxy-5beta-24-oxocholestanoyl-CoA  (cytosol)

11. 3alpha,7alpha,12alpha,24-tetrahydroxy-5beta-cholestanoyl-CoA:NAD+ oxidoreductase (rxn15495_c0), EC 1.1.1.35
   NAD + (24R,25R)-3alpha,7alpha,12alpha,24-Tetrahydroxy-5beta-cholestan-26- oyl-CoA ⇌ H+ + NADH + 3alpha,7alpha,12alpha-Trihydroxy-5beta-24-oxocholestanoyl-CoA  (cytosol)

12. (3S)-3-Hydroxyacyl-CoA:NAD+ oxidoreductase (rxn03860_c0), EC 1.1.1.35
   NAD + (Hydroxymethylphenyl)succinyl-CoA ⇌ H+ + NADH + Benzoylsuccinyl-CoA  (cytosol)

13. (S)-3-hydroxyacyl-CoA:NAD+ oxidoreductase (rxn04750_c0), EC 1.1.1.35
   H+ + NADH + 3-Oxoadipyl-CoA → NAD + (3S)-3-Hydroxyadipyl-CoA  (cytosol)

14. (3S)-3-Hydroxyacyl-CoA:NAD+ oxidoreductase (rxn06037_c0), EC 1.1.1.35
   NAD + (S)-3-Hydroxyacyl-CoA ⇌ H+ + NADH + 3-Oxoacyl-CoA  (cytosol)

15. (S)-3-Hydroxytetradecanoyl-CoA:NAD+ oxidoreductase (rxn06777_c0), EC 1.1.1.35
   H+ + NADH + 3-Oxotetradecanoyl-CoA → NAD + (S)-3-Hydroxytetradecanoyl-CoA  (cytosol)

16. rxn07680 (rxn07680_c0), EC 1.1.1.35
   NAD + 3-Hydroxy-OPC8-CoA ⇌ H+ + NADH + 3-Oxo-OPC8-CoA  (cytosol)

17. rxn07684 (rxn07684_c0), EC 1.1.1.35
   NAD + 3-Hydroxy-OPC6-CoA ⇌ H+ + NADH + 3-Oxo-OPC6-CoA  (cytosol)

18. rxn07688 (rxn07688_c0), EC 1.1.1.35
   NAD + 3-Hydroxy-OPC4-CoA ⇌ H+ + NADH + 3-Oxo-OPC4-CoA  (cytosol)

19. 3-hydroxy-5-methylhex-4-enoyl-CoA:NAD+ oxidoreductase (rxn07883_c0), EC 1.1.1.35
   NAD + 3-Hydroxy-5-methylhex-4-enoyl-CoA ⇌ H+ + NADH + 5-Methyl-3-oxo-4-hexenoyl-CoA  (cytosol)

20. 3-hydroxyacyl-CoA dehydrogenase (3-oxooctadecanoyl-CoA) (rxn08700_c0), EC 1.1.1.35
   NAD + (S)-3-Hydroxyoctadecanoyl-CoA → H+ + NADH + 3-Oxostearoyl-CoA  (cytosol)

21. 3-Hydroxy-2-methylpropanoate:NAD+ oxidoreductase (rxn15510_c0), EC 1.1.1.35
   NAD + (2R)-3-hydroxy-2-methylpropanoate ⇌ H+ + NADH + (2S)-2-methyl-3-oxopropanoate  (cytosol)